Taurine biosynthesis in Odobenus rosmarus divergens

Class: Organosulfur biosynthesis. Proteins placed by automatic annotation (unreviewed entries).

Sub-pathway: hypotaurine from L-cysteine
Step 1 of 2: cysteine dioxygenase (EC 1.13.11.20). Genes: CDO1 (A0A2U3W3P2)
  L-cysteine + O2 = 3-sulfino-L-alanine + H(+) [RHEA:20441]
